Organism: Mus musculus
Source: Rat Genome Database disease ontology annotations
Evidence codes: ISO sequence orthology

Genes annotated directly (1):
- Tcirg1 (T cell, immune regulator 1, ATPase, H+ transporting, lysosomal V0 protein A3): ISO from ClinVar PMID:25741868

Further genes annotated to more specific terms (1):
- Csf1r (colony stimulating factor 1 receptor)

Disease: Dysosteosclerosis
Identifier: DOID:9006667
Parent terms: is a osteosclerosis
Child terms with annotated genes: BRAIN ABNORMALITIES, NEURODEGENERATION, AND DYSOSTEOSCLEROSIS (1)
